Tetrahydrofolylpolyglutamate biosynthesis in Naumovozyma castellii

Class: Cofactor biosynthesis. Proteins placed by automatic annotation (unreviewed entries).

Member: tetrahydrofolate synthase (EC 6.3.2.17). Genes: NCAS0B01590 (NCAS_0B01590, G0VBB7)
  (6S)-5,6,7,8-tetrahydrofolyl-(gamma-L-Glu)(n) + L-glutamate + ATP = (6S)-5,6,7,8-tetrahydrofolyl-(gamma-L-Glu)(n+1) + ADP + phosphate + H(+) [RHEA:10580]
Member: dihydrofolate synthase (EC 6.3.2.12). Genes: NCAS0A04290 (NCAS_0A04290, G0V695)
  7,8-dihydropteroate + L-glutamate + ATP = 7,8-dihydrofolate + ADP + phosphate + H(+) [RHEA:23584]
